Hydrogen sulfide biosynthesis in Desulfarculus baarsii DSM 2075

Class: Sulfur metabolism. Proteins placed by automatic annotation (unreviewed entries).

Sub-pathway: sulfite from sulfate
Step 1 of 3: sulfate adenylyltransferase (EC 2.7.7.4). Genes: sat (Deba_0424, E1QE12)
  sulfate + ATP + H(+) = adenosine 5'-phosphosulfate + diphosphate [RHEA:18133]
Step 2 of 3: adenylyl-sulfate kinase (EC 2.7.1.25). Genes: cysC (Deba_3230, E1QLZ8)
  adenosine 5'-phosphosulfate + ATP = 3'-phosphoadenylyl sulfate + ADP + H(+) [RHEA:24152]
